Organism: Oryza sativa ssp. indica
Source: MapMan bin assignment (PLAZA 5.0)

Genes assigned to this bin (2):
- OsR498G0102400900.01
- OsR498G0510923200.01

MapMan bin: Carbohydrate metabolism > gluconeogenesis > cytosolic fructose-1,6-bisphosphatase
Identifier: 3.10.3
Parent bin: Carbohydrate metabolism > gluconeogenesis
